MapMan bin: RNA biosynthesis > RNA polymerase III-dependent transcription > TFIIIe transcription factor complex > component RPC82
Species: Micromonas commoda
Database: MapMan bin assignment (PLAZA 5.0)
Identifier: 15.4.5.1
Parent bin: RNA biosynthesis > RNA polymerase III-dependent transcription > TFIIIe transcription factor complex

Genes assigned to this bin (1):
- MCO01G383
